Organism: Allofrancisella guangzhouensis. Proteins placed by automatic annotation (unreviewed entries).

Member: 4-hydroxybenzoate polyprenyltransferase (EC 2.5.1.39). Genes: ubiA (SD28_00145, A0A0A8E2H4)
  all-trans-octaprenyl diphosphate + 4-hydroxybenzoate = 4-hydroxy-3-(all-trans-octaprenyl)benzoate + diphosphate [RHEA:27782]
Member: 2-methoxy-6-polyprenyl-1,4-benzoquinol methylase (EC 2.1.1.201); demethylmenaquinone methyltransferase (EC 2.1.1.163). Genes: ubiE (SD28_07570, A0A0A8E796)
  a 2-methoxy-6-(all-trans-polyprenyl)benzene-1,4-diol + S-adenosyl-L-methionine = a 5-methoxy-2-methyl-3-(all-trans-polyprenyl)benzene-1,4-diol + S-adenosyl-L-homocysteine + H(+) [RHEA:28286]
  a 2-demethylmenaquinol + S-adenosyl-L-methionine = a menaquinol + S-adenosyl-L-homocysteine + H(+) [RHEA:42640]
Member: 3-demethylubiquinol 3-O-methyltransferase (EC 2.1.1.64); 2-polyprenyl-6-hydroxyphenol methylase (EC 2.1.1.222). Genes: ubiG (SD28_00260, A0A0A8E2N2)
  a 3-demethylubiquinol + S-adenosyl-L-methionine = a ubiquinol + S-adenosyl-L-homocysteine + H(+) [RHEA:44380]
  a 3-(all-trans-polyprenyl)benzene-1,2-diol + S-adenosyl-L-methionine = a 2-methoxy-6-(all-trans-polyprenyl)phenol + S-adenosyl-L-homocysteine + H(+) [RHEA:31411]
Member: 3-demethoxyubiquinol 3-hydroxylase (EC 1.14.99.60). Genes: coq7 (SD28_05090, A0A0A8E4C6)
  a 5-methoxy-2-methyl-3-(all-trans-polyprenyl)benzene-1,4-diol + AH2 + O2 = a 3-demethylubiquinol + A + H2O [RHEA:50908]
Other members. Genes: SD28_05650 (A0A0A8E587), SD28_07580 (A0A0A8E683), SD28_05645 (A0A0A8E6E9), ubiK (SD28_00790, A0A0A8E806)

Pathway: ubiquinone biosynthesis (cofactor biosynthesis) in Allofrancisella guangzhouensis.
